salvigenin biosynthesis

Organism: Humulus lupulus
Source: HopCyc enzyme list, placed on PMN pathways by enzyme name (computationally predicted pathway/genome database)

Reaction steps:
1. (2S)-naringenin + dioxygen + NADPH => apigenin + NADP+ + 2 H2O (EC 1.14.13; RXN-7650)
   no enzyme is linked to this step in the database
2. S-adenosyl-L-methionine + apigenin => S-adenosyl-L-homocysteine + genkwanin (EC 2.1.1; RXN-14661)
   no enzyme is linked to this step in the database
3. genkwanin + dioxygen + NADPH + H+ => scutellarein 7-methyl ether + H2O + NADP+ (EC 1.14.13; RXN-14748)
   enzyme: genkwanin 6-hydroxylase, encoded by 000575F.G5, 004886F.G5, 001589F.G4
4. S-adenosyl-L-methionine + scutellarein 7-methyl ether => cirsimaritin + S-adenosyl-L-homocysteine + H+ (EC 2.1.1; RXN-15528)
   no enzyme is linked to this step in the database
5. S-adenosyl-L-methionine + cirsimaritin => salvigenin + S-adenosyl-L-homocysteine + H+ (EC 2.1.1; RXN-15530)
   no enzyme is linked to this step in the database
6. S-adenosyl-L-methionine + scutellarein 7-methyl ether => ladanein + S-adenosyl-L-homocysteine + H+ (EC 2.1.1; RXN-15529)
   no enzyme is linked to this step in the database
   follows step 3
7. S-adenosyl-L-methionine + genkwanin => H+ + apigenin-7,4'-dimethyl ether + S-adenosyl-L-homocysteine (EC 2.1.1; RXN-14750)
   no enzyme is linked to this step in the database
   follows step 2
8. apigenin-7,4'-dimethyl ether + dioxygen + NADPH + H+ => ladanein + H2O + NADP+ (EC 1.14.13; RXN-14751)
   enzyme: apigenin-7,4'-dimethyl ether 6-hydroxylase, encoded by 000575F.G5, 004886F.G5, 001589F.G4
9. S-adenosyl-L-methionine + ladanein => H+ + salvigenin + S-adenosyl-L-homocysteine (EC 2.1.1; RXN-14752)
   no enzyme is linked to this step in the database
   follows step 6, 7

Genes (3): 000575F.G5, 004886F.G5, 001589F.G4

Identifier: PWY-7325
Pathway class: Flavone Biosynthesis
Linked pathways: naringenin -> flavonoid biosynthesis
Evidence in the reference record: computational

Summary (from the reference record of this pathway):
Salvigenin is a flavonoid found in sweet basil (Ocimum basilicum) and numerous other plant species [PMID 20804824, 21893325, 22923679]. Flavonoids are found throughout the plant kingdom where they play diverse and important physiological roles [PMID 21880658]. Many of these structurally diverse compounds also have an impact on human health and the enzymes involved in their production are attractive candidates for metabolic engineering [PMID 21732240]. Notably, salvigenin has neuroprotective effects, likely due to its antioxidant activity [PMID 22899171]. Flavone metabolism in basil appears to occur in complex manner. While apigenin appears to be a general precursor of this pathway multiple routes with varying orders of hydroxylation and methylation seem to be involved in the production of salvigenin [PMID 23184958]. A similar pattern is found in the downstream nevadensin biosynthesis pathway [PMID 23747095]. Both of these pathways take place in the peltate trichomes on basil leaves [PMID 23184958]. The pathway has been delineated based on the experimental approach of integrating biochemical, metabolic and transcript data which provide insights into substrate preferences for the various O-methyltransferases and metabolite fluxes within the metabolic network of salvigenin biosynthesis. The occurrence and availability of accumulating intermediates (genkwanin, apigenin-7,4'-dimethyl ether, ladanein, cirsimaritin and salvigenin) and key compounds such as apigenin and scutellarein 7-methyl ether obtained from metabolite profiles in connection with substrate affinities of 7-O (FOMT1+2), 6-O (FOMT4+6), and 4'-O-methyltransferases (FOMT3+5) directs the order of the metabolite decoration with methyl and hydroxyl groups in this pathway and indicates the most favorable biosynthetic route [PMID 22923679].
